Gut microbiome atlas model msp_0440: Selenocompound metabolism
Organism: unclassified Roseburia (metagenomic species pangenome msp_0440)
7 reactions.
The model file names no subsystems; reactions are grouped by the subsystem or pathway that their identifiers have in BiGG, VMH, KEGG or MetaCyc, so a group may be only a fragment of its pathway.

- H2O + Selenomethionine <=> NH3 + 2-Oxobutyrate + Methaneselenol in the cytosol. Selenomethionine methanethiol-lyase (deaminating) (EC 4.4.1.11), no gene assigned.
- ATP + Selenate <=> PPi + Adenylylselenate in the cytosol. ATP:sulfate adenylyltransferase (EC 2.7.7.4), no gene assigned.
- Selenocysteine + O-Succinylhomoserine <=> Succinate + H+ + Selenocystathionine in the cytosol. O-Succinyl-L-homoserine succinate-lyase (adding cysteine) (EC 2.5.1.48), no gene assigned.
- H2O + Selenocystathionine => NH3 + Pyruvate + Selenohomocysteine in the cytosol. Selenocystathionine L-homocysteine-lyase (deaminating) (EC 4.4.1.8), no gene assigned.
- Selenocysteine + O-Phosphorylhomoserine <=> Phosphate + H+ + Selenocystathionine in the cytosol. O-Phosphorylhomoserine succinate-lyase (adding cysteine) (EC 2.5.1.48), no gene assigned.
- 3 NADPH + 3 H+ + Selenite => 3 H2O + 3 NADP + Selenide in the cytosol. Hydrogen selenide:NADP+ oxidoreductase (EC 1.8.1.-), no gene assigned.
- H2O + ATP + Selenide <=> Phosphate + AMP + 2 H+ + Selenophosphate in the cytosol. ATP:selenide, water phosphotransferase (EC 2.7.9.3), no gene assigned.